glucosinolate biosynthesis from hexahomomethionine

Organism: Zea mays Ky21
Source: MaizeGDB_E2P2_Ky21 E2P2 pathway table (computationally predicted pathway/genome database)

Reaction steps:
1. L-hexahomomethionine + 2 dioxygen + 2 reduced [NADPH-hemoprotein reductase] => 3 H2O + CO2 + 2 oxidized [NADPH-hemoprotein reductase] + (E)-9-(methylthio)nonanaldoxime (EC 1.14.14; RXNQT-4313)
   no enzyme is linked to this step in the database
2. (E)-9-(methylthio)nonanaldoxime + dioxygen + a reduced [NADPH-hemoprotein reductase] => 1-aci-nitro-9-(methylsulfanyl)nonane + an oxidized [NADPH-hemoprotein reductase] + H2O (RXN-11419)
   no enzyme is linked to this step in the database
3. 1-aci-nitro-9-(methylsulfanyl)nonane + glutathione => (E)-1-(glutathion-S-yl)-N-hydroxy-ω-(methylsulfanyl)nonan-1-imine + H2O (RXN-11427; spontaneous)
4. (E)-1-(glutathion-S-yl)-N-hydroxy-ω-(methylsulfanyl)nonan-1-imine + H2O => (E)-1-(L-cysteinylglycin-S-yl)-N-hydroxy-ω-(methylsulfanyl)nonan-1-imine + L-glutamate (EC 3.4.19.16; RXN-11435)
   enzyme: glucosinolate gamma-glutamyl hydrolase, encoded by Zm00031ab010160, Zm00031ab055520, Zm00031ab103710, Zm00031ab211160, Zm00031ab215050, Zm00031ab226140
5. (E)-1-(L-cysteinylglycin-S-yl)-N-hydroxy-ω-(methylsulfanyl)nonan-1-imine + H2O => 9-(methylthio)nonyl-thiohydroximate + L-seryl-glycine (EC 4.4.1; RXN-11443)
   no enzyme is linked to this step in the database
6. UDP-α-D-glucose + 9-(methylthio)nonyl-thiohydroximate => H+ + 8-(methylthio)octyldesulfoglucosinolate + UDP (EC 2.4.1.195; RXNQT-4328)
   no enzyme is linked to this step in the database
7. 8-(methylthio)octyldesulfoglucosinolate + 3'-phosphoadenylyl-sulfate => adenosine 3',5'-bisphosphate + H+ + 8-(methylthio)octyl-glucosinolate (EC 2.8.2; RXNQT-4333)
   enzyme: enzyme, encoded by Zm00031ab055260
8. 8-(methylthio)octyl-glucosinolate + dioxygen + NADPH + H+ => 8-(methylsulfinyl)octyl-glucosinolate + H2O + NADP+ (EC 1.14.13.237; RXNQT-4338)
   enzyme: aliphatic glucosinolate S-oxygenase, encoded by Zm00031ab000530, Zm00031ab023690, Zm00031ab310240, Zm00031ab310250

Genes (11): Zm00031ab010160, Zm00031ab055520, Zm00031ab103710, Zm00031ab211160, Zm00031ab215050, Zm00031ab226140, Zm00031ab055260, Zm00031ab000530, Zm00031ab023690, Zm00031ab310240, Zm00031ab310250

Identifier: PWYQT-4475
Pathway class: Glucosinolate Biosynthesis
Linked pathways: 10-(methylsulfanyl)-2-oxodecanoate -> aliphatic glucosinolate biosynthesis, side chain elongation cycle
Evidence in the reference record: experimental
References: PMID 19483696, 20303821, 18799661

Summary (from the reference record of this pathway):
Glucosinolates are nitrogen and sulfur containing secondary metabolites found mainly in the order Capparales, which includes crop plants such as oilseed rape, and the model plant Arabidopsis of the Brassicaceae family. Glucosinolates play an important role in plant defense. They also give the typical sharp taste and odor to many members of the Brassicaceae family such as mustard. Glucosinolates are derived from amino acids including methionine, phenylalanine and tyrosine, or tryptophan and are grouped into aliphatic, aromatic, and indolic glucosinolates, respectively. Most of our knowledge on glucosinolate metabolism came from studies in Arabidopsis. Arabidopsis accumulates over 30 different glucosinolates, of which the majority are aliphatic glucosinolates derived from chain elongated methionine (range from homomethionine to hexahomomethionine) (compare aliphatic glucosinolate biosynthesis, side chain elongation cycle). The profile of these glucosinolates varies a lot among Arabidopsis ecotypes, a result of allelic variation of the genes involved in glucosinolate biosynthesis. The conversion of aldoxime to thiohydroximate in glucosinolate biosynthesis involves the incorporation of reduced sulfur. Cysteine was previously suggested to be the sulfur-donor. Recent evidence indicates, however, glutathione is more likely to be the sulfur-donating molecule [PMID 19483696].
